Glycerol degradation via glycerol kinase pathway in Pseudomonas eucalypticola

Class: Polyol metabolism. Proteins placed by automatic annotation (unreviewed entries).

Sub-pathway: sn-glycerol 3-phosphate from glycerol
Step 1 of 1: glycerol kinase (EC 2.7.1.30). Genes: glpK (HWQ56_06775, A0A7D5HVA4)
  glycerol + ATP = sn-glycerol 3-phosphate + ADP + H(+) [RHEA:21644]
